Pathway: Fructose and mannose metabolism - Bacillaceae bacterium IKA-2
KEGG pathway bbam00051
Organism: Bacillaceae bacterium IKA-2 (Prokaryotes > Bacteria > Bacilli > unclassified Bacillaceae)
Projected from a reference pathway through KEGG orthologs, so not all of it need apply to this organism.
Only part of this genome's gene assignments is listed here.
Class: Metabolism > Carbohydrate metabolism

Reactions:
D-Fructose => D-Fructose 6-phosphate. ATP + D-Fructose <=> ADP + D-Fructose 6-phosphate (R00760, EC 2.7.1.4). Catalysed by fructokinase: RJD24_09220.
D-Fructose 6-phosphate => D-Fructose 1,6-bisphosphate. ATP + D-Fructose 6-phosphate <=> ADP + D-Fructose 1,6-bisphosphate (R00756, EC 2.7.1.11). Catalysed by 6-phosphofructokinase 1: pfkA (RJD24_16505).
D-Fructose 1,6-bisphosphate => D-Fructose 6-phosphate. D-Fructose 1,6-bisphosphate + H2O <=> D-Fructose 6-phosphate + Orthophosphate (R00762, EC 3.1.3.11). Catalysed by fructose-1,6-bisphosphatase II: glpX (RJD24_02045), glpX (RJD24_18360).
D-Glyceraldehyde 3-phosphate <=> Glycerone phosphate (R01015, EC 5.3.1.1). Catalysed by triosephosphate isomerase (TIM): tpiA (RJD24_19200).
D-Fructose 1-phosphate => D-Fructose 1,6-bisphosphate. ATP + D-Fructose 1-phosphate <=> ADP + D-Fructose 1,6-bisphosphate (R13203, EC 2.7.1.56). Catalysed by 1-phosphofructokinase: pfkB (RJD24_17720).
D-Allose 6-phosphate <=> D-Allulose 6-phosphate (R09030, EC 5.3.1.6). Catalysed by ribose 5-phosphate isomerase B: rpiB (RJD24_02110).
